Mycolic acid biosynthesis in Egicoccus halophilus

Class: Lipid metabolism. Proteins placed by automatic annotation (unreviewed entries).

Member: enoyl-[acyl-carrier-protein] reductase (NADH) (EC 1.3.1.9). Genes: GCM10011354_18240 (A0A8J3A7Z8)
  a 2,3-saturated acyl-[ACP] + NAD(+) = a (2E)-enoyl-[ACP] + NADH + H(+) [RHEA:10240]
